Organism: Triticum turgidum
Source: MapMan bin assignment (PLAZA 5.0)

Glutamine-dependent synthetase (9):
AsnS1.1, AsnS1.2, AsnS2.1, TRITD1Av1G215640, TRITD1Av1G222870, TRITD1Bv1G207110, TRITD1Bv1G220260, TRITD4Av1G053230, TRITD4Bv1G119970

L-asparaginase (9):
TRITD2Av1G274240 TRITD2Av1G274320 TRITD2Av1G294200 TRITD2Bv1G238060 TRITD2Bv1G238070 TRITD2Bv1G238090 TRITD2Bv1G263560 TRITD3Av1G018500 TRITD3Bv1G022070

Aminotransaminase (1):
TRITD7Bv1G070330

Omega-amidase (4):
TRITD4Av1G003410 TRITD4Bv1G171220 TRITD7Av1G053300 TRITD7Bv1G028120

MapMan bin: Amino acid metabolism > biosynthesis > aspartate family > asparagine
Identifier: 4.1.2.1
Parent bin: Amino acid metabolism > biosynthesis > aspartate family
Child terms with annotated genes: Amino acid metabolism > biosynthesis > aspartate family > asparagine > glutamine-dependent asparagine synthetase (9); Amino acid metabolism > biosynthesis > aspartate family > asparagine > L-asparaginase (9); Amino acid metabolism > biosynthesis > aspartate family > asparagine > asparagine aminotransaminase (1); Amino acid metabolism > biosynthesis > aspartate family > asparagine > omega-amidase (4)
